# Glutathione metabolism - Terrisporobacter vanillatitrophus
KEGG pathway tvt00480
Organism: Terrisporobacter vanillatitrophus (Prokaryotes > Bacteria > Clostridia > Terrisporobacter)
Derived from the reference map by orthology, which does not show that the pathway is active here.
Only part of this genome's gene assignments is listed here.
Class: Metabolism > Metabolism of other amino acids

[Reactions]
* 5-Oxoproline => L-Glutamate. ATP + 5-Oxoproline + 2 H2O <=> ADP + Orthophosphate + L-Glutamate (R00251, EC 3.5.2.9). Catalysed by 5-oxoprolinase (ATP-hydrolysing) subunit A: pxpA (TVTCOM_29830).
* Glutathione => Glutathione disulfide. Hydrogen peroxide + 2 Glutathione <=> Glutathione disulfide + 2 H2O (R00274, EC 1.11.1.9). Catalysed by glutathione peroxidase: gpx1 (TVTCOM_05380).
* Glutathione => Cys-Gly + L-Glutamate. Glutathione + H2O <=> Cys-Gly + L-Glutamate (R00494, EC 3.4.19.13). Catalysed by gamma-glutamyltranspeptidase / glutathione hydrolase: capD (TVTCOM_31650), ywrD (TVTCOM_33500).
* Cys-Gly => Glycine + L-Cysteine. Cys-Gly + H2O <=> L-Cysteine + Glycine (R00899, EC 3.4.13.-). Catalysed by dipeptidase D: pepD_1 (TVTCOM_09340), pepD_2 (TVTCOM_36280).
* Glutathione + L-Amino acid => (5-L-Glutamyl)-L-amino acid + Cys-Gly. Glutathione + L-Amino acid <=> Cys-Gly + (5-L-Glutamyl)-L-amino acid (R01262, EC 2.3.2.2). Catalysed by gamma-glutamyltranspeptidase / glutathione hydrolase: capD, ywrD.
* R-S-Glutathione => R-S-Cysteinylglycine + L-Glutamate. R-S-Glutathione + H2O <=> R-S-Cysteinylglycine + L-Glutamate (R03916, EC 2.3.2.2). Catalysed by gamma-glutamyltranspeptidase / glutathione hydrolase: capD, ywrD.
* R-S-Cysteinylglycine => S-Substituted L-cysteine + Glycine. R-S-Cysteinylglycine + H2O <=> S-Substituted L-cysteine + Glycine (R04951, EC 3.4.13.-). Catalysed by dipeptidase D: pepD_1, pepD_2.
* Putrescine => Spermidine. S-Adenosylmethioninamine + Putrescine <=> 5'-Methylthioadenosine + Spermidine (R01920, EC 2.5.1.16). Catalysed by spermidine synthase: speE (TVTCOM_31840).
* Cadaverine => Aminopropylcadaverine. S-Adenosylmethioninamine + Cadaverine <=> 5'-Methylthioadenosine + Aminopropylcadaverine (R08359, EC 2.5.1.16). Catalysed by spermidine synthase: speE.
